A KEGG organism pathway
Organism: Methanobrevibacter sp. YE315 (Prokaryotes > Archaea > Methanobacteriota > Methanobrevibacter)
Genes are placed on KEGG's reference pathway by orthology. The organism may not use every step.

Interactions and regulation (reference wiring, genes placed by orthology)
- TL18_06315 [iscS] activates TL18_07075 [moeB].
- TL18_06315 [iscS] activates TL18_06585 [thiI]/TL18_01540 [thiI].

Genes
- TL18_06315: cysteine desulfurase [K04487; EC 2.8.1.7]
- TL18_05680: molybdenum cofactor biosynthesis protein MoaE [K03635; EC 2.8.1.12]
- TL18_00940: molybdenum cofactor biosynthesis protein MoeA [K03639; EC 4.1.99.22]
- TL18_07075: molybdopterin biosynthesis protein MoeB [K21029; EC 2.7.7.80]
- TL18_00655: molybdenum cofactor biosynthesis protein MoaC [K03637; EC 4.6.1.17]
- TL18_07770: molybdopterin adenylyltransferase [K03638; EC 2.7.7.75]
- TL18_06585: tRNA sulfurtransferase [K03151; EC 2.8.1.4]
- TL18_01540: tRNA sulfurtransferase [K03151; EC 2.8.1.4]
- TL18_06590: thiamine biosynthesis protein ThiS [K03154]
- TL18_02150: thiamine biosynthesis protein ThiS [K03154]
- TL18_07055: thiamine biosynthesis protein ThiS [K03154]

Name of this pathway: Sulfur relay system - Methanobrevibacter sp. YE315
KEGG pathway meye04122
Class: Genetic Information Processing > Folding, sorting and degradation
